Pyrroloquinoline quinone biosynthesis in Thiothrix eikelboomii

Class: Cofactor biosynthesis. Proteins placed by automatic annotation (unreviewed entries).

Member: pyrroloquinoline-quinone synthase (EC 1.3.3.11). Genes: pqqC (SAMN02745130_00695, A0A1T4VZC2)
  6-(2-amino-2-carboxyethyl)-7,8-dioxo-1,2,3,4,7,8-hexahydroquinoline-2,4-dicarboxylate + 3 O2 = pyrroloquinoline quinone + 2 H2O2 + 2 H2O + H(+) [RHEA:10692]
Member: PqqA peptide cyclase (EC 1.21.98.4). Genes: pqqE (SAMN02745130_00693, A0A1T4W0I3)
  [PQQ precursor protein] + S-adenosyl-L-methionine = E-Y cross-linked-[PQQ precursor protein] + 5'-deoxyadenosine + L-methionine + H(+) [RHEA:56836]
Other members. Genes: pqqB (SAMN02745130_00697, A0A1T4VZ82), pqqD (SAMN02745130_00694, A0A1T4VZI8)
